# Streptococcus equinus S1

Carbohydrate-active enzymes of this genome, by CAZy family (locus or protein name [GenBank protein]).
Taxonomy ID: 1335
Lineage: cellular organisms; Bacteria; Bacillati; Bacillota; Bacilli; Lactobacillales; Streptococcaceae; Streptococcus
Glycoside Hydrolases (GH) in 36 proteins; GlycosylTransferases (GT) in 27 proteins; Polysaccharide Lyases (PL) in 1 proteins; Carbohydrate Esterases (CE) in 1 proteins; Carbohydrate-Binding Modules (CBM) in 9 proteins

GH1 (6): KRG72_05045 [UVF01970.1]; KRG72_01295 (LacG) [UVF02969.1]; KRG72_05105 [UVF01980.1]; KRG72_04130 [UVF03487.1]; KRG72_04210 [UVF03503.1]; KRG72_01190 [UVF02948.1]
GH13 (3): KRG72_01350 (GtfA) [UVF02980.1]; KRG72_04300 [UVF03520.1]; KRG72_01355 [UVF02981.1]
GH13+CBM26+CBM26 (1): KRG72_06940 [UVF02330.1]
GH16 (3): KRG72_08430 [UVF02616.1]; KRG72_08465 [UVF03664.1]; KRG72_08435 [UVF02617.1]
GH23 (1): KRG72_04285 [UVF03517.1]
GH25 (2): KRG72_05785 [UVF02107.1]; KRG72_06565 [UVF02260.1]
GH32 (1): KRG72_07770 [UVF02495.1]
GH36 (1): KRG72_01330 [UVF02976.1]
GH43 (3): KRG72_01075 [UVF02927.1]; KRG72_01070 [UVF02926.1]; KRG72_01080 [UVF02928.1]
GH51 (2): KRG72_01095 [UVF02931.1]; KRG72_01085 [UVF02929.1]
GH53+CBM61 (1): KRG72_01310 [UVF02972.1]
GH70 (1): KRG72_04455 [UVF03549.1]
GH73 (3): KRG72_05475 [UVF02050.1]; KRG72_06360 [UVF02220.1]; KRG72_01630 [UVF03028.1]
GH77 (1): KRG72_05940 (MalQ) [UVF02137.1]
GH94 (2): KRG72_08455 [UVF02621.1]; KRG72_08460 [UVF02622.1]
GH127 (1): KRG72_01035 [UVF02919.1]
GHnc (1): KRG72_09205 [UVF02758.1]
GT1 (1): KRG72_00985 [UVF02909.1]
GT2 (11): KRG72_05795 [UVF02109.1]; KRG72_02055 [UVF03106.1]; KRG72_03900 [UVF03447.1]; KRG72_08290 [UVF02590.1]; KRG72_02060 [UVF03107.1]; KRG72_05820 [UVF03649.1]; KRG72_05870 [UVF02123.1]; KRG72_05840 [UVF02117.1]; KRG72_03920 [UVF03451.1]; KRG72_05855 [UVF02120.1]; KRG72_05815 [UVF02113.1]
GT4 (7): KRG72_05875 [UVF02124.1]; KRG72_06830 [UVF02309.1]; KRG72_05800 [UVF02110.1]; KRG72_03895 [UVF03446.1]; KRG72_06825 [UVF02308.1]; KRG72_03910 [UVF03449.1]; KRG72_05805 [UVF02111.1]
GT28 (1): KRG72_02745 [UVF03225.1]
GT35 (1): KRG72_05935 (GlgP) [UVF02136.1]
GT51 (3): KRG72_00900 (Pbp2A) [UVF02893.1]; KRG72_02280 (Pbp1A) [UVF03149.1]; KRG72_00675 (Pbp1B) [UVF02851.1]
GT119 (2): KRG72_06300 [UVF02209.1]; KRG72_06545 [UVF02256.1]
GTnc (1): KRG72_05845 [UVF02118.1]
CE9 (1): KRG72_02165 (NagA) [UVF03126.1]
CBM13+GH5 (1): KRG72_01225 [UVF02955.1]
CBM41+CBM41+GH13+CBM41+CBM41+CBM48+GH13 (1): KRG72_06225 [UVF02194.1]
CBM50 (2): KRG72_09210 [UVF02759.1]; KRG72_08140 [UVF02563.1]
CBM66+GH32 (1): KRG72_00795 [UVF02874.1]
CBM107+PL9 (1): KRG72_06815 [UVF02306.1]